Secondary metabolism > phenolics > flavonoid biosynthesis > flavonols
Triticum aestivum, MapMan bin assignment (PLAZA 5.0)

Identifier: 9.2.2.6
Parent bin: Secondary metabolism > phenolics > flavonoid biosynthesis
Child terms with annotated genes: Secondary metabolism > phenolics > flavonoid biosynthesis > flavonols > flavonol synthase (8)

Secondary metabolism > phenolics > flavonoid biosynthesis > flavonols > flavonol synthase (8):
LOC123089513, LOC123098991, LOC123098992, LOC123108371, LOC123131062, LOC123134660, LOC123141888, TraesCS4B03G0895500
